One subsystem of ecModel (Yeast-Species-GEMs, ec_Komagataella_pastoris_GEM), a genome-scale metabolic model of Komagataella pastoris (genes given as their S. cerevisiae orthologs): 25 reactions and 18 genes.

1. 4-aminobutyrate transaminase (No1)
   2-oxoglutarate + gamma-aminobutyrate + 5.8603e-06 prot_P17649 → L-glutamate + succinic semialdehyde  (cytoplasm)
   Genes: UGA1

2. acetyl-CoA synthetase (No1)
   acetate + ATP + CoA + 2.9551e-08 prot_Q01574 → acetyl-CoA + AMP + diphosphate  (cytoplasm)
   Genes: ACS1

3. acetyl-CoA C-acetyltransferase (No1)
   2 acetyl-CoA + 0.00026455 prot_P41338 → acetoacetyl-CoA + CoA  (cytoplasm)
   Genes: ERG10

4. acetyl-CoA C-acetyltransferase (reversible) (No1)
   acetoacetyl-CoA + CoA + 5.5556e-11 prot_P41338 → 2 acetyl-CoA  (cytoplasm)
   Genes: ERG10

5. acetyl-CoA carboxylase, reaction (No1)
   acetyl-CoA + ATP + bicarbonate + 0.00022584 prot_Q00955 + 0.00022584 prot_P48445 → ADP + H+ + malonyl-CoA + phosphate  (cytoplasm)
   Genes: BPL1 and ACC1

6. acetyl-CoA synthetase (No1)
   acetate [mitochondrion] + ATP [mitochondrion] + CoA [mitochondrion] + 2.9551e-08 prot_Q01574 [cytoplasm] → acetyl-CoA [mitochondrion] + AMP [mitochondrion] + diphosphate [mitochondrion]
   Genes: ACS1

7. acetyl-CoA C-acetyltransferase (No1)
   2 acetyl-CoA [mitochondrion] + 0.00026455 prot_P41338 [cytoplasm] → acetoacetyl-CoA [mitochondrion] + CoA [mitochondrion]
   Genes: ERG10

8. acetyl-CoA C-acetyltransferase (reversible) (No1)
   acetoacetyl-CoA [mitochondrion] + CoA [mitochondrion] + 5.5556e-11 prot_P41338 [cytoplasm] → 2 acetyl-CoA [mitochondrion]
   Genes: ERG10

9. acetyl-Coa carboxylase (No1)
   acetyl-CoA [mitochondrion] + ATP [mitochondrion] + bicarbonate [mitochondrion] + 9.2285e-06 prot_Q00955 [cytoplasm] → ADP [mitochondrion] + H+ [mitochondrion] + malonyl-CoA [mitochondrion] + phosphate [mitochondrion]
   Genes: ACC1

10. acetyl-CoA synthetase nuclear (No1)
   acetate [nucleus] + ATP [nucleus] + CoA [nucleus] + 2.9551e-08 prot_Q01574 [cytoplasm] → acetyl-CoA [nucleus] + AMP [nucleus] + diphosphate [nucleus]
   Genes: ACS1

11. L-lactaldehyde:NADP+ 1-oxidoreductase (arm)
   H+ + methylglyoxal + NADPH → pmet_r_0688  (cytoplasm)
   Genes: GRE3 or YGL039W

12. L-lactaldehyde:NADP+ 1-oxidoreductase (No1)
   8.5734e-10 prot_P38715 + pmet_r_0688 → (S)-lactaldehyde + NADP(+)  (cytoplasm)
   Genes: GRE3

13. L-lactaldehyde:NADP+ 1-oxidoreductase (No2)
   pmet_r_0688 + 8.5734e-10 prot_P53183 → (S)-lactaldehyde + NADP(+)  (cytoplasm)
   Genes: YGL039W

14. pyruvate dehydrogenase (No1)
   CoA [mitochondrion] + NAD [mitochondrion] + pyruvate [mitochondrion] + 5.7156e-07 prot_P09624 [cytoplasm] + 5.7156e-07 prot_P12695 [cytoplasm] + 5.7156e-07 prot_P16387 [cytoplasm] + 5.7156e-07 prot_P16451 [cytoplasm] + 5.7156e-07 prot_P32473 [cytoplasm] → acetyl-CoA [mitochondrion] + CO2 [mitochondrion] + NADH [mitochondrion]
   Genes: PDB1 and PDA1 and LPD1 and PDX1 and LAT1

15. propan-2-ol:D+ oxidoreductase, EC 1.1.1.-
   NAD + propan-2-ol → H+ + NADH + acetone  (cytoplasm)
   Genes: PAS_chr2-1_0313

16. "acetone,DPH:oxygen oxidoreductase (methyl acetate-forming)", EC 1.14.13.226
   H+ + NADPH + oxygen + acetone → H2O + NADP(+) + methyl acetate  (cytoplasm)

17. propan-2-ol:D+ oxidoreductase (reversible), EC 1.1.1.-
   H+ + NADH + acetone → NAD + propan-2-ol  (cytoplasm)
   Genes: PAS_chr2-1_0313

18. (S)-Methylmalonate semialdehyde:D+ oxidoreductase (CoA-propanoylating), EC 1.2.1.27
   CoA + NAD + (S)-Methylmalonate semialdehyde → CO2 + NADH + propionyl-CoA  (cytoplasm)
   Genes: PAS_chr4_0470

19. (S)-Methylmalonate semialdehyde:D+ oxidoreductase (CoA-propanoylating) (reversible), EC 1.2.1.27
   CO2 + NADH + propionyl-CoA → CoA + NAD + (S)-Methylmalonate semialdehyde  (cytoplasm)
   Genes: PAS_chr4_0470

20. glycine-cleavage complex (lipoamide) (No1)
   dihydrolipoamide [mitochondrion] + NAD [mitochondrion] + 3.0899e-07 prot_P09624 [cytoplasm] + 3.0899e-07 prot_P19262 [cytoplasm] + 3.0899e-07 prot_P20967 [cytoplasm] → H+ [mitochondrion] + lipoamide [mitochondrion] + NADH [mitochondrion]
   Genes: KGD2 and LPD1 and KGD1

21. oxoglutarate dehydrogenase (lipoamide) (No1)
   2-oxoglutarate [mitochondrion] + H+ [mitochondrion] + lipoamide [mitochondrion] + 4.2801e-07 prot_P09624 [cytoplasm] + 4.2801e-07 prot_P19262 [cytoplasm] + 4.2801e-07 prot_P20967 [cytoplasm] → CO2 [mitochondrion] + S(8)-succinyldihydrolipoamide [mitochondrion]
   Genes: KGD2 and LPD1 and KGD1

22. oxoglutarate dehydrogenase (dihydrolipoamide S-succinyltransferase) (No1)
   CoA [mitochondrion] + S(8)-succinyldihydrolipoamide [mitochondrion] + 3.0899e-07 prot_P09624 [cytoplasm] + 3.0899e-07 prot_P19262 [cytoplasm] + 3.0899e-07 prot_P20967 [cytoplasm] → dihydrolipoamide [mitochondrion] + succinyl-CoA [mitochondrion]
   Genes: KGD2 and LPD1 and KGD1

23. succinate-CoA ligase (ADP-forming) (No1)
   ADP [mitochondrion] + phosphate [mitochondrion] + succinyl-CoA [mitochondrion] + 1.382e-06 prot_P53312 [cytoplasm] + 1.382e-06 prot_P53598 [cytoplasm] → ATP [mitochondrion] + CoA [mitochondrion] + succinate [mitochondrion]
   Genes: LSC2 and LSC1

24. itaconate-CoA ligase (ADP-forming) (No1)
   ATP [mitochondrion] + CoA [mitochondrion] + itaconate [mitochondrion] + 4.7241e-06 prot_P53312 [cytoplasm] + 4.7241e-06 prot_P53598 [cytoplasm] → ADP [mitochondrion] + itaconyl-CoA [mitochondrion] + phosphate [mitochondrion]
   Genes: LSC2 and LSC1

25. itaconate-CoA ligase (ADP-forming) (reversible) (No1)
   ADP [mitochondrion] + itaconyl-CoA [mitochondrion] + phosphate [mitochondrion] + 1.2626e-05 prot_P53312 [cytoplasm] + 1.2626e-05 prot_P53598 [cytoplasm] → ATP [mitochondrion] + CoA [mitochondrion] + itaconate [mitochondrion]
   Genes: LSC2 and LSC1

Subsystem: Propanoate metabolism